MapMan bin: RNA processing > RNA export > TREX/THO ribonucleoparticle (RNP) trafficking complex > regulatory protein (MOS11) of helicase activity
Species: Lotus japonicus
Database: MapMan bin assignment (MapMan store resource 543)
Identifier: 16.3.2.4
Parent bin: RNA processing > RNA export > TREX/THO ribonucleoparticle (RNP) trafficking complex

Genes assigned to this bin (1):
- lotjagi1g1v0695200
